Pathway: Streptomycin biosynthesis - Mycolicibacterium boenickei
KEGG pathway mbok00521
Organism: Mycolicibacterium boenickei (Prokaryotes > Bacteria > Actinomycetota > Mycolicibacterium)
Genes are placed on KEGG's reference pathway by orthology. The organism may not use every step.
Class: Metabolism > Biosynthesis of other secondary metabolites

Streptomycin is an aminocyclitol-aminoglycoside antibiotic produced by Streptomyces griseus. Streptomycin consists of aminocyclitol (streptidine), 6-deoxyhexose (streptose), and N-methyl-L-glucosamine moieties, which are formed by independent biosynthetic pathways. All of the moieties are derived from D-glucose. The streptidine moiety is synthesized via myo-inositol, which is then oxidized at C-1 and transaminated to give scyllo-inosamine. After phosphorylation, the compound is transamidinated by arginine. The same procedure is repeated at the C-3 position. The streptose moiety is made from D-glucose via a dTDP-glucose pathway. The exact biosynthetic route for the N-methyl-L-glucosamine moiety is unknown, though the biosynthetic gene cluster have been proposed.

dTDP-L-Rha biosynthesis, Glc-1P => dTDP-L-Rha (module M00793, complete in this genome)
1) D-Glucose 1-phosphate => dTDP-glucose. dTTP + D-Glucose 1-phosphate <=> Diphosphate + dTDP-glucose (R02328, EC 2.7.7.24). Catalysed by glucose-1-phosphate thymidylyltransferase: MBOE_12520.
2) dTDP-glucose => dTDP-4-oxo-6-deoxy-D-glucose. dTDP-glucose <=> dTDP-4-oxo-6-deoxy-D-glucose + H2O (R06513, EC 4.2.1.46). Catalysed by dTDP-glucose 4,6-dehydratase: rmlB (MBOE_61230).
3) dTDP-4-oxo-6-deoxy-D-glucose <=> dTDP-4-dehydro-beta-L-rhamnose (R06514, EC 5.1.3.13). Catalysed by dTDP-4-dehydrorhamnose 3,5-epimerase: rmlC (MBOE_61240).
4) dTDP-4-dehydro-beta-L-rhamnose => dTDP-L-rhamnose. dTDP-L-rhamnose + NADP+ <=> dTDP-4-dehydro-beta-L-rhamnose + NADPH + H+ (R02777, EC 1.1.1.133). Catalysed by dTDP-4-dehydrorhamnose reductase: rmlD (MBOE_56050).

Further reactions
- D-Glucose 1-phosphate <=> D-Glucose 6-phosphate (R08639, EC 5.4.2.2). Catalysed by phosphoglucomutase: pgm (MBOE_53730).
- D-Glucose 6-phosphate <=> 1D-myo-Inositol 3-phosphate (R07324, EC 5.5.1.4). Catalysed by myo-inositol-1-phosphate synthase: ino1 (MBOE_11890).
- 1D-myo-Inositol 3-phosphate => myo-Inositol. 1D-myo-Inositol 3-phosphate + H2O <=> myo-Inositol + Orthophosphate (R01187, EC 3.1.3.25). Catalysed by myo-inositol-1(or 4)-monophosphatase: impA (MBOE_44190), MBOE_45260, MBOE_48150.
- myo-Inositol => 2,4,6/3,5-Pentahydroxycyclohexanone. myo-Inositol + NAD+ <=> 2,4,6/3,5-Pentahydroxycyclohexanone + NADH + H+ (R01183, EC 1.1.1.18). Catalysed by myo-inositol 2-dehydrogenase / D-chiro-inositol 1-dehydrogenase: iolG (MBOE_33510), MBOE_33670.
- D-Glucose => D-Glucose 6-phosphate. ATP + D-Glucose <=> ADP + D-Glucose 6-phosphate (R00299, EC 2.7.1.2). Catalysed by glucokinase: MBOE_62760.

Modules complete in this genome
- dTDP-L-Rha biosynthesis, Glc-1P => dTDP-L-Rha (M00793)
